Aminoacyl-tRNA synthetases in Niveibacterium microcysteis HC41

Genome GCF_017161445.1 (Betaproteobacteria); 22 of 26 orthologous groups present.

- AlaS, Alanyl-tRNA synthetase (COG0013; EC 6.1.1.7): JY500_RS09735 (WP_206256207.1, 875 aa)
  tRNA(Ala) + L-alanine + ATP = L-alanyl-tRNA(Ala) + AMP + diphosphate
- ArgS, Arginyl-tRNA synthetase (COG0018; EC 6.1.1.19): JY500_RS08125 (WP_172204344.1, 577 aa)
  tRNA(Arg) + L-arginine + ATP = L-arginyl-tRNA(Arg) + AMP + diphosphate
- AspS, Aspartyl-tRNA synthetase (COG0173; EC 6.1.1.12): JY500_RS05870 (WP_206255472.1, 594 aa)
  tRNA(Asp) + L-aspartate + ATP = L-aspartyl-tRNA(Asp) + AMP + diphosphate
- CysS, Cysteinyl-tRNA synthetase (COG0215; EC 6.1.1.16): JY500_RS12885 (WP_206252941.1, 459 aa)
  tRNA(Cys) + L-cysteine + ATP = L-cysteinyl-tRNA(Cys) + AMP + diphosphate
- GatA, Asp-tRNAAsn/Glu-tRNAGln amidotransferase A subunit or related amidase (COG0154; EC 6.3.5.7): JY500_RS10855 (WP_206256368.1, 604 aa), JY500_RS18730 (WP_206254141.1, 490 aa)
  L-glutamyl-tRNA(Gln) + L-glutamine + ATP + H2O = L-glutaminyl-tRNA(Gln) + L-glutamate + ADP + phosphate + H(+)
- GatB, Asp-tRNAAsn/Glu-tRNAGln amidotransferase B subunit (COG0064): JY500_RS18715 (WP_172203357.1, 486 aa)
- GatC, Asp-tRNAAsn/Glu-tRNAGln amidotransferase C subunit (COG0721): JY500_RS18740 (WP_206254143.1, 95 aa)
- GlyS, Glycyl-tRNA synthetase beta subunit (COG0751; EC 6.1.1.14): JY500_RS17165 (WP_206253939.1, 693 aa)
  tRNA(Gly) + glycine + ATP = glycyl-tRNA(Gly) + AMP + diphosphate
- GlyQ, Glycyl-tRNA synthetase alpha subunit (COG0752; EC 6.1.1.14): JY500_RS17170 (WP_206253940.1, 322 aa)
  tRNA(Gly) + glycine + ATP = glycyl-tRNA(Gly) + AMP + diphosphate
- HisS, Histidyl-tRNA synthetase (COG0124; EC 6.1.1.21): JY500_RS15590 (WP_172197471.1, 434 aa)
  tRNA(His) + L-histidine + ATP = L-histidyl-tRNA(His) + AMP + diphosphate + H(+)
- IleS, Isoleucyl-tRNA synthetase (COG0060; EC 6.1.1.5): JY500_RS07005 (WP_206255703.1, 935 aa)
  tRNA(Ile) + L-isoleucine + ATP = L-isoleucyl-tRNA(Ile) + AMP + diphosphate
- LeuS, Leucyl-tRNA synthetase (COG0495; EC 6.1.1.4): JY500_RS03680 (WP_206255090.1, 906 aa)
  tRNA(Leu) + L-leucine + ATP = L-leucyl-tRNA(Leu) + AMP + diphosphate
- LysU, Lysyl-tRNA synthetase (class II) (COG1190; EC 6.1.1.6): JY500_RS08825 (WP_206256092.1, 501 aa)
  tRNA(Lys) + L-lysine + ATP = L-lysyl-tRNA(Lys) + AMP + diphosphate
- MetG, Methionyl-tRNA synthetase (COG0143; EC 6.1.1.10): JY500_RS15775 (WP_206253755.1, 696 aa)
  tRNA(Met) + L-methionine + ATP = L-methionyl-tRNA(Met) + AMP + diphosphate
- PheS, Phenylalanyl-tRNA synthetase alpha subunit (COG0016; EC 6.1.1.20): JY500_RS08210 (WP_206255961.1, 343 aa)
  tRNA(Phe) + L-phenylalanine + ATP = L-phenylalanyl-tRNA(Phe) + AMP + diphosphate + H(+)
- PheT, Phenylalanyl-tRNA synthetase beta subunit (COG0072; EC 6.1.1.20): JY500_RS08215 (WP_206255962.1, 793 aa)
  tRNA(Phe) + L-phenylalanine + ATP = L-phenylalanyl-tRNA(Phe) + AMP + diphosphate + H(+)
- ProS, Prolyl-tRNA synthetase (COG0442; EC 6.1.1.15): JY500_RS06755 (WP_206255664.1, 581 aa)
  tRNA(Pro) + L-proline + ATP = L-prolyl-tRNA(Pro) + AMP + diphosphate
- SerS, Seryl-tRNA synthetase (COG0172; EC 6.1.1.11): JY500_RS06320 (WP_206255562.1, 430 aa)
  (1) tRNA(Ser) + L-serine + ATP = L-seryl-tRNA(Ser) + AMP + diphosphate + H(+). (2) tRNA(Sec) + L-serine + ATP = L-seryl-tRNA(Sec) + AMP + diphosphate + H(+)
- TrpS, Tryptophanyl-tRNA synthetase (COG0180; EC 6.1.1.2): JY500_RS17100 (WP_206253928.1, 432 aa)
  tRNA(Trp) + L-tryptophan + ATP = L-tryptophyl-tRNA(Trp) + AMP + diphosphate + H(+)
- TyrS, Tyrosyl-tRNA synthetase (COG0162; EC 6.1.1.1): JY500_RS07225 (WP_206255755.1, 398 aa)
  tRNA(Tyr) + L-tyrosine + ATP = L-tyrosyl-tRNA(Tyr) + AMP + diphosphate + H(+)
- ThrS, Threonyl-tRNA synthetase (COG0441; EC 6.1.1.3): JY500_RS08190 (WP_172204366.1, 638 aa)
  tRNA(Thr) + L-threonine + ATP = L-threonyl-tRNA(Thr) + AMP + diphosphate + H(+)
- ValS, Valyl-tRNA synthetase (COG0525; EC 6.1.1.9): JY500_RS06790 (WP_206255667.1, 952 aa)
  tRNA(Val) + L-valine + ATP = L-valyl-tRNA(Val) + AMP + diphosphate
Not found in this genome: AsnS (COG0017), GRS1 (COG0423), LysS (COG1384), SepRS (COG2024)
